Organism: Cicer arietinum ICC4958
Source: Carietinum_icc4958Cyc enzyme list, placed on PMN pathways by enzyme name (computationally predicted pathway/genome database)

Reaction steps:
1. uridine + H2O => D-ribofuranose + uracil (EC 3.2.2.3)
   enzyme: uridine nucleosidase, encoded by Ca_25593, Ca_07838, Ca_28409
   follows step 3
2. 5-phospho-α-D-ribose 1-diphosphate + uracil => diphosphate + UMP (EC 2.4.2.9)
   enzyme: uracil phosphoribosyltransferase, encoded by Ca_01817, Ca_27197, Ca_03155, Ca_21243, Ca_04676, Ca_30202, Ca_18516, Ca_12643
3. UMP + H2O => uridine + phosphate (EC 3.1.3.5)
   no enzyme is linked to this step in the database
   follows step 4
4. uridine + GTP => H+ + UMP + GDP (EC 2.7.1.48)
   no enzyme is linked to this step in the database

Genes (11): Ca_25593, Ca_07838, Ca_28409, Ca_01817, Ca_27197, Ca_03155, Ca_21243, Ca_04676, Ca_30202, Ca_18516, Ca_12643

This is the pathway pyrimidine salvage pathway

Identifier: PWYQT-4445
Pathway class: Pyrimidine Nucleotide Biosynthesis
Linked pathways: 5-phospho-α-D-ribose 1-diphosphate -> PRPP biosynthesis; UMP -> UMP biosynthesis I

Summary (from the reference record of this pathway):
General background: Pyrimidine nucleotide are essential compounds required in a plethora of metabolic events that ensure normal growth, development and reproduction of plants [PMID 16669783]. As true for the nucleotides fabricated in the superpathway of purine nucleotides de novo biosynthesis I pyrimidines are produced in a energy consuming biosynthetic pathway (see UMP biosynthesis), hence plants have developed ways to recycle nucleosides and components in metabolic low-cost pathways such as in the pyrimidine salvage pathway (this pathway). It appears that a tight correlation exists in plants which connects pyrimidine de novo biosynthesis and salvage pathway in a coordinately regulated manner [PMID 15820655]. When cells are at rest the demand for nucleotides can be generally satisfied by reusing preformed nucleosides and bases through the corresponding salvage pathways. It has also been reported that in time of high requisition such as germination, pollen tube growth, flowering, and seed set the salvage pathway appears to be the preferred source for nucleotide production during the first few hours which only later on switches over to the de novo biosynthesis of pyrimidine nucleotides [PMID 14977572]. About the pathway: Uridine 5'-monophosphate (UMP) is the end product of the de novo biosynthesis. UMP can be recycled via two compounds involved in pyrimidine metabolism, i.e. the base uracil and the nucleoside uridine. Uracil is the only base that can be directly reused whereas pyrimidine nucleosides such as uridine and cytidine are restored to their corresponding nucleotides UMP and CMP, respectively [PMID 5075284]. The only enzyme that has been functionally characterized in the Arabidopsis pathway is the bi-functional uridine kinase/ uracil phosphoribosyltransferase (AtUK/UPRT1). The uridine kinase activity was found in the N-terminal region of the gene whereas the uracil phosphoribosyltransferase activity was located in the C-terminal region. The molecular function of UK, i.e. catalyzing the formation of uridine 5'-monophosphate (UMP) from uridine and adenine 5'-triphosphate (ATP) and UPRT, i.e. catalyzing the formation of UMP from uracil and phosphoribosyl-α-1-pyrophosphate (PRPP), respectively was confirmed in mutants and double mutants of E. coli [PMID 17143579]. It has been shown that certain enzymes involved in salvage pathways e.g. uracil phosphoribosyltransferase (UPRT) exist in small gene families in plants with the isoforms being differentially expressed either in the cytosol or plastids [PMID 15806101] [PMID 14593172]. The two other enzymes of the Arabidopsis pyrimidine salvage pathway, i.e. the pyrimidin specific 5'-nucleotidase (EC 3.1.3.5) and the uridine nucleosidase (EC 3.2.2.3) have not yet been cloned and remain to be characterized.
